A KEGG organism pathway
Organism: Corynebacterium durum (Prokaryotes > Bacteria > Actinomycetota > Corynebacterium)
Projected from a reference pathway through KEGG orthologs, so not all of it need apply to this organism.

Genes
  ebgA (CDUR_11570): Evolved beta-galactosidase subunit alpha [K01190; EC 3.2.1.23]

This pathway is Other glycan degradation - Corynebacterium durum.
KEGG pathway cdur00511
Class: Metabolism > Glycan biosynthesis and metabolism
